Organism: Eucalyptus grandis
Source: MapMan bin assignment (PLAZA 5.0)

Genes assigned to this bin (1):
- LOC104454203 (uncharacterized LOC104454203)

MapMan bin: Chromatin organisation > post-translational histone modification > histone deacetylation > HD1 histone deacetylase family > class-I histone deacetylase activities > HDA9-PWR deacetylation complex > component PWR
Identifier: 12.3.2.1.1.1.2
Parent bin: Chromatin organisation > post-translational histone modification > histone deacetylation > HD1 histone deacetylase family > class-I histone deacetylase activities > HDA9-PWR deacetylation complex
